RNA processing > pre-mRNA splicing > U12-type-intron-specific minor spliceosome > U11 small nuclear ribonucleoprotein particle (snRNP)
Salvia bowleyana, MapMan bin assignment (PLAZA 5.0)

Identifier: 16.2.4.1
Parent bin: RNA processing > pre-mRNA splicing > U12-type-intron-specific minor spliceosome
Child terms with annotated genes: RNA processing > pre-mRNA splicing > U12-type-intron-specific minor spliceosome > U11 small nuclear ribonucleoprotein particle (snRNP) > protein factor (U11-35K) (1); RNA processing > pre-mRNA splicing > U12-type-intron-specific minor spliceosome > U11 small nuclear ribonucleoprotein particle (snRNP) > protein factor (U11-48K) (2); RNA processing > pre-mRNA splicing > U12-type-intron-specific minor spliceosome > U11 small nuclear ribonucleoprotein particle (snRNP) > protein factor (U11-59K) (3)

RNA processing > pre-mRNA splicing > U12-type-intron-specific minor spliceosome > U11 small nuclear ribonucleoprotein particle (snRNP) > protein factor (U11-35K) (1):
SalBow3G0935

RNA processing > pre-mRNA splicing > U12-type-intron-specific minor spliceosome > U11 small nuclear ribonucleoprotein particle (snRNP) > protein factor (U11-48K) (2):
SalBow1G1068, SalBow1G3325

RNA processing > pre-mRNA splicing > U12-type-intron-specific minor spliceosome > U11 small nuclear ribonucleoprotein particle (snRNP) > protein factor (U11-59K) (3):
- SalBow3G2243
- SalBow1G8511
- SalBow1G3823
